Organism: Triticum dicoccoides
Source: MapMan bin assignment (PLAZA 5.0)

Genes assigned to this bin (1):
- LOC119330662 (lysine-specific demethylase 5B-like)

MapMan bin: Chromatin organisation > post-translational histone modification > histone lysine methylation > JmjC group histone demethylase activities > histone demethylase (KDM5)
Identifier: 12.3.3.8.2
Parent bin: Chromatin organisation > post-translational histone modification > histone lysine methylation > JmjC group histone demethylase activities
